RNA biosynthesis > RNA polymerase II-dependent transcription > transcription initiation > TATA box-binding protein (TBP) regulation > TBP-associated factor (MOT1)
Lotus japonicus, MapMan bin assignment (MapMan store resource 543)

Identifier: 15.3.3.6.2
Parent bin: RNA biosynthesis > RNA polymerase II-dependent transcription > transcription initiation > TATA box-binding protein (TBP) regulation

Genes assigned to this bin (1):
- lotjagi3g1v0555700
